Fructose and mannose metabolism - Cebidichthys violaceus (monkeyface prickleback)
KEGG pathway cve00051
Organism: Cebidichthys violaceus (monkeyface prickleback) (Eukaryotes > Animals > Fishes > other Teleostei)
Genes are placed on KEGG's reference pathway by orthology. The organism may not use every step.
Class: Metabolism > Carbohydrate metabolism

[GDP-Man biosynthesis, Man => GDP-Man (module M01015, complete in this genome)]
1) D-Mannose => D-Mannose 6-phosphate. ATP + D-Mannose <=> ADP + D-Mannose 6-phosphate (R01326, EC 2.7.1.1). Catalysed by hexokinase: gck (137876862), hk2 (137879798), 137885301, 137887345, hk1 (137887347).
2) D-Mannose 6-phosphate <=> D-Mannose 1-phosphate (R01818, EC 5.4.2.8). Catalysed by phosphomannomutase: 137878287, pmm2 (137884684).
3) D-Mannose 1-phosphate => GDP-mannose. GTP + D-Mannose 1-phosphate <=> Diphosphate + GDP-mannose (R00885, EC 2.7.7.13). Catalysed by mannose-1-phosphate guanylyltransferase: gmppb (137880724), gmppaa (137892595).

[Further reactions]
D-Fructose 6-phosphate <=> D-Mannose 6-phosphate. D-Mannose 6-phosphate <=> D-Fructose 6-phosphate (R00772, EC 5.3.1.8). Catalysed by mannose-6-phosphate isomerase: mpi (137886303).
GDP-4-dehydro-6-deoxy-D-mannose => GDP-L-fucose. GDP-L-fucose + NADP+ <=> GDP-4-dehydro-6-deoxy-D-mannose + NADPH + H+ (R05692, EC 1.1.1.271). Catalysed by GDP-L-fucose synthase: 137878591, 137883497.
D-Fructose => D-Fructose 6-phosphate. ATP + D-Fructose <=> ADP + D-Fructose 6-phosphate (R00760, EC 2.7.1.1). Catalysed by hexokinase: gck, hk2, 137885301, 137887345, hk1.
D-Fructose 6-phosphate => D-Fructose 1,6-bisphosphate. ATP + D-Fructose 6-phosphate <=> ADP + D-Fructose 1,6-bisphosphate (R00756, EC 2.7.1.11). Catalysed by 6-phosphofructokinase 1: pfkla (137866980), pfkpa (137871723), pfkmb (137879396), pfkpb (137884428).
D-Fructose 1,6-bisphosphate => D-Fructose 6-phosphate. D-Fructose 1,6-bisphosphate + H2O <=> D-Fructose 6-phosphate + Orthophosphate (R00762, EC 3.1.3.11). Catalysed by fructose-1,6-bisphosphatase I: 137869283, fbp2 (137879876), 137879976.
D-Fructose 1,6-bisphosphate <=> D-Glyceraldehyde 3-phosphate. D-Fructose 1,6-bisphosphate <=> Glycerone phosphate + D-Glyceraldehyde 3-phosphate (R01068, EC 4.1.2.13). Catalysed by fructose-bisphosphate aldolase, class I: aldob (137875452), aldoca (137876081), aldocb (137876368), 137882459.
D-Glyceraldehyde 3-phosphate <=> Glycerone phosphate (R01015, EC 5.3.1.1). Catalysed by triosephosphate isomerase (TIM): 137872926, tpi1b (137891206).
beta-D-Fructose 2,6-bisphosphate => D-Fructose 6-phosphate. beta-D-Fructose 2,6-bisphosphate + H2O <=> D-Fructose 6-phosphate + Orthophosphate (R00763, EC 3.1.3.46). Catalysed by 6-phosphofructo-2-kinase / fructose-2,6-biphosphatase 3: pfkfb3 (137877233); fructose-2,6-bisphosphatase: tigarb (137877418), tigara (137881354); 6-phosphofructo-2-kinase / fructose-2,6-biphosphatase 1: si:dkey-96f10.1 (137872303), pfkfb1 (137889103); 6-phosphofructo-2-kinase / fructose-2,6-biphosphatase 2: pfkfb2b (137873992), 137875055; 6-phosphofructo-2-kinase / fructose-2,6-biphosphatase 4: pfkfb4b (137873621), 137879608.
D-Fructose => D-Fructose 1-phosphate. ATP + D-Fructose <=> ADP + D-Fructose 1-phosphate (R00866, EC 2.7.1.3). Catalysed by ketohexokinase: khk (137880597).
D-Fructose 1-phosphate <=> Glycerone phosphate + D-Glyceraldehyde (R02568, EC 4.1.2.13). Catalysed by fructose-bisphosphate aldolase, class I: aldob, aldoca, aldocb, 137882459.
D-Glyceraldehyde => D-Glyceraldehyde 3-phosphate. ATP + D-Glyceraldehyde <=> ADP + D-Glyceraldehyde 3-phosphate (R01059, EC 2.7.1.28). Catalysed by triose/dihydroxyacetone kinase / FAD-AMP lyase (cyclizing): tkfc (137870690).
beta-D-Fructose 2,6-bisphosphate => beta-D-Fructose 6-phosphate. beta-D-Fructose 2,6-bisphosphate + H2O <=> beta-D-Fructose 6-phosphate + Orthophosphate (R02731, EC 3.1.3.46). Catalysed by 6-phosphofructo-2-kinase / fructose-2,6-biphosphatase 3: pfkfb3; fructose-2,6-bisphosphatase: tigarb, tigara.
D-Sorbitol <=> D-Fructose. D-Sorbitol + NAD+ <=> D-Fructose + NADH + H+ (R00875, EC 1.1.1.14). Catalysed by L-iditol 2-dehydrogenase: sord (137887336).
D-Sorbitol <=> alpha-D-Glucose. D-Sorbitol + NADP+ <=> alpha-D-Glucose + NADPH + H+ (R01787, EC 1.1.1.21). Catalysed by aldehyde reductase: 137877113.
alpha-D-Glucose <=> D-Fructose (R00878, EC 5.3.1.5). Catalysed by xylose isomerase: 137890511.
L-Fucose => L-Fucose 1-phosphate. ATP + L-Fucose <=> ADP + L-Fucose 1-phosphate (R03161, EC 2.7.1.52). Catalysed by fucokinase: 137881136.
L-Fucose 1-phosphate <=> GDP-L-fucose. GTP + L-Fucose 1-phosphate <=> Diphosphate + GDP-L-fucose (R01951, EC 2.7.7.30). Catalysed by fucose-1-phosphate guanylyltransferase: fpgt (137884179).
L-Fucose => L-Fucono-1,5-lactone. L-Fucose + NAD+ <=> L-Fucono-1,5-lactone + NADH + H+ (R08926, EC 1.1.1.122). Catalysed by D-threo-aldose 1-dehydrogenase: hsd17b14 (137884096).
L-Fuconate => 2-Dehydro-3-deoxy-L-fuconate. L-Fuconate <=> 2-Dehydro-3-deoxy-L-fuconate + H2O (R03688, EC 4.2.1.68). Catalysed by L-fuconate dehydratase: enosf1 (137871897).
alpha-L-Fucopyranose <=> beta-L-Fucopyranose (R10764, EC 5.1.3.29). Catalysed by L-fucose mutarotase: fuom (137881393).

[Modules complete in this genome]
GDP-Man biosynthesis, Man => GDP-Man (M01015)
GDP-Man biosynthesis, Fru-6P => GDP-Man (M01000)
